Ralstonia solanacearum UW773
============================

Carbohydrate-active enzymes of this genome, by CAZy family (locus or protein name [GenBank protein]).
Taxonomy ID: 305
Lineage: cellular organisms; Bacteria; Pseudomonadati; Pseudomonadota; Betaproteobacteria; Burkholderiales; Burkholderiaceae; Ralstonia; species complex; Ralstonia solanacearum
Glycoside Hydrolases (GH) in 45 proteins; GlycosylTransferases (GT) in 37 proteins; Polysaccharide Lyases (PL) in 2 proteins; Carbohydrate Esterases (CE) in 6 proteins; Carbohydrate-Binding Modules (CBM) in 13 proteins

GH3
  HF908_12780 (NagZ) [QOK92267.1]
  HF908_14315 [QOK93446.1]
GH5
  HF908_21985 [QOK94113.1]
GH6+CBM2
  HF908_20260 [QOK94857.1]
GH13
  HF908_21590 (TreY) [QOK94052.1]
  HF908_21565 (TreS) [QOK94047.1]
GH15
  HF908_10365 [QOK91843.1]
GH18+CBM5
  HF908_21410 [QOK94021.1]
GH23
  HF908_14725 [QOK92612.1]
  HF908_03395 [QOK90621.1]
  HF908_06370 [QOK91139.1]
  HF908_17745 [QOK93491.1]
  HF908_13280 [QOK92364.1]
  HF908_18120 [QOK93495.1]
GH23+CBM50
  HF908_08325 [QOK91486.1]
GH24
  HF908_01240 [QOK90254.1]
  HF908_08760 (fragment) [QOK91558.1]
  HF908_13710 [QOK92438.1]
GH28
  HF908_19260 [QOK93655.1]
  HF908_19020 [QOK93610.1]
  HF908_09710 [QOK93386.1]
GH31
  HF908_12700 [QOK92256.1]
GH32
  HF908_24615 [QOK94534.1]
GH37
  HF908_21400 (TreA) [QOK94019.1]
GH73
  HF908_21070 (FlgJ) [QOK93958.1]
GH77
  HF908_21585 (MalQ) [QOK94051.1]
GH102
  HF908_03065 [QOK90567.1]
GH103
  HF908_13515 (MltB) [QOK92405.1]
  HF908_24850 [QOK94574.1]
GH135
  HF908_22630 [QOK94212.1]
GH166+CE21
  HF908_01625 [QOK90315.1]
  HF908_06425 [QOK91149.1]
GH186
  HF908_02025 [QOK93288.1]
  HF908_21460 [QOK94027.1]
  HF908_02910 [QOK90536.1]
GH191
  HF908_06585 [QOK93353.1]
GHnc
  HF908_02970 [QOK90548.1]
  HF908_19220 [QOK93647.1]
  HF908_09880 (MltG) [QOK91757.1]
GHnc+GH13
  HF908_21560 [QOK94046.1]
GT2
  HF908_11095 [QOK91975.1]
  HF908_02905 (MdoH) [QOK90535.1]
  HF908_15085 [QOK92673.1]
  HF908_06790 [QOK91216.1]
  HF908_06785 [QOK91215.1]
  HF908_21350 (PgaC) [QOK94012.1]
  HF908_20985 [QOK94875.1]
  HF908_06780 [QOK91214.1]
  HF908_14880 [QOK92636.1]
  HF908_16125 [QOK92857.1]
  HF908_14890 [QOK93458.1]
  HF908_20880 [QOK93923.1]
GT4
  HF908_07465 [QOK93362.1]
  HF908_26050 [QOK94783.1]
  HF908_06450 (PelF) [QOK91154.1]
  HF908_26070 [QOK94787.1]
  HF908_19865 (fragment) [QOK93762.1]
GT5
  HF908_21555 (GlgA) [QOK94045.1]
GT9
  HF908_20045 (WaaC) [QOK94854.1]
  HF908_14860 (WaaC) [QOK92632.1]
  HF908_15390 (WaaF) [QOK92723.1]
GT19
  HF908_10600 (LpxB) [QOK91882.1]
GT20
  HF908_25435 (OtsA) [QOK94677.1]
  HF908_25550 (OtsA) [QOK94697.1]
GT28
  HF908_03245 (MurG) [QOK90596.1]
GT30
  HF908_14855 [QOK92631.1]
GT32
  HF908_20875 [QOK93922.1]
GT51
  HF908_02445 [QOK90451.1]
  HF908_03585 (MtgA) [QOK90654.1]
GT83
  HF908_25070 [QOK94963.1]
  HF908_11080 [QOK91972.1]
GT104
  HF908_12770 (EarP) [QOK93424.1]
GT119
  HF908_03240 (FtsW) [QOK90595.1]
  HF908_17875 (RodA) [QOK93177.1]
GT121
  HF908_06775 [QOK91213.1]
GT122
  HF908_14885 [QOK92637.1]
GTnc
  HF908_20505 [QOK93860.1]
PL3
  HF908_03590 [QOK90655.1]
PLnc
  HF908_26065 [QOK94786.1]
CE4
  HF908_07270 (PuuE) [QOK91298.1]
CE4+GH153
  HF908_21355 (PgaB) [QOK94878.1]
CE8
  HF908_22155 [QOK94897.1]
CE11
  HF908_03280 [QOK90603.1]
CBM32
  HF908_21390 [QOK94017.1]
CBM48+GH13
  HF908_21570 (GlgB) [QOK94048.1]
  HF908_21575 (GlgX) [QOK94049.1]
  HF908_21580 (TreZ) [QOK94050.1]
CBM50
  HF908_07235 (LysM) [QOK91292.1]
  HF908_11760 [QOK92094.1]
  HF908_12735 [QOK92263.1]
  HF908_24845 [QOK94573.1]
  HF908_17845 [QOK93492.1]
CBM63
  HF908_14090 [QOK92503.1]